One subsystem of EMBL GEMs Actinoplanes awajinensis subsp mycoplanecinus NRRL B 16712, a genome-scale metabolic model of Actinoplanes awajinensis subsp mycoplanecinus NRRL B 16712: 8 reactions and 14 genes.
The model file names no subsystems; reactions are grouped by the subsystem or pathway that their identifiers have in BiGG, VMH, KEGG or MetaCyc, so a group may be only a fragment of its pathway.

reaction | equation | compartment | EC | gene rule | PMID
Oxoglutarate dehydrogenase (dihydrolipoamide S-succinyltransferase) | CoA + S Succinyldihydrolipoamide => Succinyl-CoA + Dihydrolipoamide | cytosol | 2.3.1.61 | WP_067704769.1 | -
Succinyl-CoA synthetase (ADP-forming) | ATP + CoA + Succinate <=> ADP + Phosphate + Succinyl-CoA | cytosol | 6.2.1.5 | WP_067688591.1 and WP_067688594.1 | -
Fumarase | Fumarate + H2O <=> L-Malate | cytosol | 4.2.1.2 | WP_067700270.1 or WP_083972171.1 | -
Malate dehydrogenase | L-Malate + NAD+ <=> H+ + NADH + Oxaloacetate | cytosol | 1.1.1.37 | WP_067686213.1 or WP_067697435.1 | -
Citrate synthase | Acetyl-CoA + H2O + Oxaloacetate => Citrate + CoA + H+ | cytosol | 2.3.3.3 | WP_067693218.1 or WP_067696233.1 or WP_067696856.1 or WP_067707841.1 | -
Aconitase | Citrate <=> Isocitrate | cytosol | 4.2.1.3 | WP_067685503.1 | -
Isocitrate dehydrogenase (NADP) | Isocitrate + NADP+ <=> 2-Oxoglutarate + CO2 + NADPH | cytosol | 1.1.1.42 | WP_067688608.1 | -
2 oxoglutarate decarboxylase | 2-Oxoglutarate + H+ => CO2 + Succinic semialdehyde | cytosol | 4.1.1.71 | WP_067697243.1 | -

Subsystem: Citric Acid Cycle